Lipopolysaccharide biosynthesis in Arcicella aurantiaca

Class: Bacterial outer membrane biogenesis. Proteins placed by automatic annotation (unreviewed entries).

Member: 3-deoxy-8-phosphooctulonate synthase (EC 2.5.1.55). Genes: LV89_02706 (A0A316E8A1)
  D-arabinose 5-phosphate + phosphoenolpyruvate + H2O = 3-deoxy-alpha-D-manno-2-octulosonate-8-phosphate + phosphate [RHEA:14053]
